# Bordetella holmesii J168

Carbohydrate-active enzymes of this genome, by CAZy family (locus or protein name [GenBank protein]).
Taxonomy ID: 35814
Lineage: cellular organisms; Bacteria; Pseudomonadati; Pseudomonadota; Betaproteobacteria; Burkholderiales; Alcaligenaceae; Bordetella
Glycoside Hydrolases (GH) in 12 proteins; GlycosylTransferases (GT) in 33 proteins; Carbohydrate Esterases (CE) in 1 proteins; Carbohydrate-Binding Modules (CBM) in 3 proteins

GH3 (1): FYB19_07325 (NagZ) [QGC42504.1]
GH23 (2): FYB19_17705 [QGC44568.1]; FYB19_07615 [QGC42549.1]
GH23+CBM50+CBM50 (1): FYB19_03175 [QGC41863.1]
GH31 (1): FYB19_15065 [QGC43694.1]
GH102 (1): FYB19_01630 [QGC41599.1]
GH103 (2): FYB19_05120 (MltB) [QGC42158.1]; FYB19_04940 [QGC42126.1]
GH105 (1): FYB19_01310 [QGC41547.1]
GHnc (3): FYB19_15715 [QGC43790.1]; FYB19_09565 (MltG) [QGC42844.1]; FYB19_02020 [QGC41667.1]
GT2 (4): FYB19_13625 [QGC43469.1]; FYB19_05445 [QGC42210.1]; FYB19_03265 [QGC41875.1]; FYB19_10375 (fragment) [QGC44426.1]
GT4 (12): FYB19_00475 (fragment) [QGC41412.1]; FYB19_12785 [QGC43343.1]; FYB19_01130 [QGC41522.1]; FYB19_18125 [QGC44195.1]; FYB19_10350 [QGC42972.1]; FYB19_05450 [QGC42211.1]; FYB19_05460 [QGC42213.1]; FYB19_14240 [QGC43572.1]; FYB19_14255 [QGC43574.1]; FYB19_14235 [QGC43571.1]; FYB19_17780 [QGC44132.1]; FYB19_05435 [QGC42208.1]
GT9 (2): FYB19_17960 (WaaC) [QGC44166.1]; FYB19_05475 [QGC42216.1]
GT19 (1): FYB19_09695 (LpxB) [QGC42865.1]
GT28 (1): FYB19_03605 (MurG) [QGC41923.1]
GT30 (1): FYB19_17955 [QGC44165.1]
GT51 (4): FYB19_06510 [QGC42372.1]; FYB19_02705 (MtgA) [QGC41787.1]; FYB19_06195 (PbpC) [QGC42321.1]; FYB19_00400 [QGC41399.1]
GT104 (1): FYB19_15735 (EarP) [QGC43794.1]
GT107+GT107 (1): FYB19_15010 (fragment) [QGC44523.1]
GT119 (2): FYB19_01955 (RodA) [QGC41656.1]; FYB19_03600 (FtsW) [QGC41922.1]
GT121 (3): FYB19_13035 [QGC43383.1]; FYB19_17985 [QGC44171.1]; FYB19_11560 (fragment) [QGC43166.1]
GTnc (1): FYB19_11575 [QGC43167.1]
CE11 (1): FYB19_03635 [QGC41929.1]
CBM50 (2): FYB19_06820 [QGC42417.1]; FYB19_10715 [QGC44434.1]